Organism: Proteus columbae. Proteins placed by automatic annotation (unreviewed entries).

Member: ADP-glyceromanno-heptose 6-epimerase (EC 5.1.3.20). Genes: rfaD (F1325_00210, A0A6I7D6Z3)
  ADP-D-glycero-beta-D-manno-heptose = ADP-L-glycero-beta-D-manno-heptose [RHEA:17577]
Member: D-glycero-beta-D-manno-heptose-7-phosphate kinase (EC 2.7.1.167); D-glycero-beta-D-manno-heptose 1-phosphate adenylyltransferase (EC 2.7.7.70). Genes: hldE (F1325_15235, A0A6I7DFQ8)
  D-glycero-beta-D-manno-heptose 7-phosphate + ATP = D-glycero-beta-D-manno-heptose 1,7-bisphosphate + ADP + H(+) [RHEA:27473]
  D-glycero-beta-D-manno-heptose 1-phosphate + ATP + H(+) = ADP-D-glycero-beta-D-manno-heptose + diphosphate [RHEA:27465]
Member: lipid IVA 3-deoxy-D-manno-octulosonic acid transferase (EC 2.4.99.12); (Kdo)-lipid IVA 3-deoxy-D-manno-octulosonic acid transferase (EC 2.4.99.13). Genes: F1325_00170 (A0A6I7D5Z8)
  lipid IVA (E. coli) + CMP-3-deoxy-beta-D-manno-octulosonate = alpha-Kdo-(2->6)-lipid IVA (E. coli) + CMP + H(+) [RHEA:28066]
  alpha-Kdo-(2->6)-lipid IVA (E. coli) + CMP-3-deoxy-beta-D-manno-octulosonate = alpha-Kdo-(2->4)-alpha-Kdo-(2->6)-lipid IVA (E. coli) + CMP + H(+) [RHEA:28062]

Pathway: LPS core biosynthesis (bacterial outer membrane biogenesis) in Proteus columbae.
